Ectoine biosynthesis in Pseudomonas abyssi

Class: Amine and polyamine biosynthesis. Proteins placed by automatic annotation (unreviewed entries).

Sub-pathway: L-ectoine from L-aspartate 4-semialdehyde
Step 1 of 3: diaminobutyrate--2-oxoglutarate transaminase (EC 2.6.1.76). Genes: ectB (CNQ84_03850, A0A2A3MLH2)
  L-2,4-diaminobutanoate + 2-oxoglutarate = L-aspartate 4-semialdehyde + L-glutamate [RHEA:11160]
Step 2 of 3: diaminobutyrate acetyltransferase (EC 2.3.1.178). Genes: ectA (CNQ84_03855, A0A2A3MLH9), ectA (ASB58_03445, A0A395R8K9)
  L-2,4-diaminobutanoate + acetyl-CoA = (2S)-4-acetamido-2-aminobutanoate + CoA + H(+) [RHEA:16901]
Step 3 of 3: ectoine synthase (EC 4.2.1.108). Genes: ectC (CNQ84_03845, A0A2A3MLF6)
  (2S)-4-acetamido-2-aminobutanoate = L-ectoine + H2O [RHEA:17281]

Not placed at a step:
Other members. Genes: ectC (ASB58_03435, A0ACD6B4D2), ASB58_03440 (A0ACD6B4E7)
